Organism: Oryctolagus cuniculus. Proteins placed by automatic annotation (unreviewed entries).

Sub-pathway: thiamine diphosphate from thiamine
Step 1 of 1. Genes: ENSOCUG00000003406.4 (G1SJN1)
  thiamine + UTP = thiamine diphosphate + UMP + H(+) [RHEA:79423]

Not placed at a step:
Other members. Genes: ENSOCUG00000003406.4 (A0A5F9CNX1)

Pathway: thiamine diphosphate biosynthesis (cofactor biosynthesis) in Oryctolagus cuniculus.
